Cell cycle > mitosis and meiosis > meiotic recombination > meiotic crossover > class I interference-sensitive crossover pathway > accessory protein (MEICA1)
Arabidopsis thaliana, MapMan bin assignment (Mercator4 X4, Ensembl Plants 39)

Identifier: 13.3.6.5.1.9
Parent bin: Cell cycle > mitosis and meiosis > meiotic recombination > meiotic crossover > class I interference-sensitive crossover pathway

Genes assigned to this bin (1):
- AT1G04650 (holliday junction resolvase)
